# Cell cycle organisation > cytokinesis > cell-plate formation > SNARE cell-plate vesicle fusion complex > Qc-SNARE component SYP71

Organism: Triticum turgidum
Source: MapMan bin assignment (PLAZA 5.0)

Genes assigned to this bin (3):
- TRITD1Bv1G205580
- TRITD5Bv1G115310
- TRITD1Av1G216680

Identifier: 13.4.2.3.3
Parent bin: Cell cycle organisation > cytokinesis > cell-plate formation > SNARE cell-plate vesicle fusion complex
